cervicitis
Mus musculus, Rat Genome Database disease ontology annotations

A cervix disease that is characterized by inflammation of the cervix.

Identifier: DOID:2568
Synonyms: cervicitides; uterine cervicitis
Parent terms: is a cervix disease
Evidence codes: ISO sequence orthology

Genes annotated directly (1):
- Mir21a (microRNA 21a): ISO PMID:26010154
